S-adenosyl-L-methionine biosynthesis in Psychrobacillus lasiicapitis

Class: Amino-acid biosynthesis. Proteins placed by automatic annotation (unreviewed entries).

Sub-pathway: S-adenosyl-L-methionine from L-methionine
Step 1 of 1: methionine adenosyltransferase (EC 2.5.1.6). Genes: metK (FG382_10515, A0A544T9J8)
  L-methionine + ATP + H2O = S-adenosyl-L-methionine + phosphate + diphosphate [RHEA:21080]
